Pyridoxine 5'-phosphate biosynthesis in Mesorhizobium australicum

Class: Cofactor biosynthesis. Proteins placed by automatic annotation (unreviewed entries).

Sub-pathway: pyridoxine 5'-phosphate from D-erythrose 4-phosphate
Step 4 of 5: 4-hydroxythreonine-4-phosphate dehydrogenase (EC 1.1.1.262). Genes: pdxA (SAMN02982922_0076, A0A1X7MNK9), pdxA (SAMN02982922_2997, A0A1X7P064)
  4-(phosphooxy)-L-threonine + NAD(+) = 3-amino-2-oxopropyl phosphate + CO2 + NADH [RHEA:32275]
Step 5 of 5: pyridoxine 5'-phosphate synthase (EC 2.6.99.2). Genes: pdxJ (SAMN02982922_0075, A0A1X7MQE4), pdxJ (SAMN02982922_3362, A0A1X7P622)
  3-amino-2-oxopropyl phosphate + 1-deoxy-D-xylulose 5-phosphate = pyridoxine 5'-phosphate + phosphate + 2 H2O + H(+) [RHEA:15265]
